# Protein modification > phosphorylation > TKL protein kinase superfamily > LRR-VIII protein kinase families > protein kinase (LRR-VIII-1)

Organism: Sequoiadendron giganteum
Source: MapMan bin assignment (PLAZA 5.0)

Genes assigned to this bin (21):
SEGI_01641, SEGI_01804, SEGI_08554, SEGI_16306, SEGI_19318, SEGI_21474, SEGI_21764, SEGI_22714, SEGI_22779, SEGI_24563, SEGI_25098, SEGI_26042, SEGI_26491, SEGI_29179, SEGI_31696, SEGI_33136, SEGI_35513, SEGI_36622, SEGI_39446, SEGI_40994, SEGI_41367

Identifier: 18.4.1.8.1
Parent bin: Protein modification > phosphorylation > TKL protein kinase superfamily > LRR-VIII protein kinase families
